L-kynurenine degradation in Trichophyton equinum CBS 127.97

Class: Amino-acid degradation. Proteins placed by automatic annotation (unreviewed entries).

Sub-pathway: L-alanine and anthranilate from L-kynurenine
Step 1 of 1: kynureninase (EC 3.7.1.3). Genes: BNA5 (TEQG_02602, F2PNV4)
  L-kynurenine + H2O = anthranilate + L-alanine + H(+) [RHEA:16813]
  3-hydroxy-L-kynurenine + H2O = 3-hydroxyanthranilate + L-alanine + H(+) [RHEA:25143]
